Protein lipoylation via endogenous pathway in Nocardia otitidiscaviarum

Class: Protein modification. Proteins placed by automatic annotation (unreviewed entries).

Sub-pathway: protein N(6)-(lipoyl)lysine from octanoyl-[acyl-carrier-protein]
Step 1 of 2: lipoyl(octanoyl) transferase (EC 2.3.1.181). Genes: lipB (NCTC1934_04769, A0A379JG00)
  octanoyl-[ACP] + L-lysyl-[protein] = N(6)-octanoyl-L-lysyl-[protein] + holo-[ACP] + H(+) [RHEA:17665]
Step 2 of 2: lipoyl synthase (EC 2.8.1.8). Genes: lipA (NCTC1934_04770, A0A379JFP2)
  [[Fe-S] cluster scaffold protein carrying a second [4Fe-4S](2+) cluster] + N(6)-octanoyl-L-lysyl-[protein] + 2 oxidized [2Fe-2S]-[ferredoxin] + 2 S-adenosyl-L-methionine + 4 H(+) = [[Fe-S] cluster scaffold protein] + N(6)-[(R)-dihydrolipoyl]-L-lysyl-[protein] + 4 Fe(3+) + 2 hydrogen sulfide + 2 5'-deoxyadenosine + 2 L-methionine + 2 reduced [2Fe-2S]-[ferredoxin] [RHEA:16585]
